Organism: Waddlia chondrophila WSU 86-1044. Proteins placed by automatic annotation (unreviewed entries).

Sub-pathway: (S)-tetrahydrodipicolinate from L-aspartate
Step 1 of 4: aspartate kinase (EC 2.7.2.4). Genes: lysC (wcw_0862, D6YVR7)
  L-aspartate + ATP = 4-phospho-L-aspartate + ADP [RHEA:23776]
Step 3 of 4: 4-hydroxy-tetrahydrodipicolinate synthase (EC 4.3.3.7). Genes: dapA (wcw_0765, D6YVH1)
  L-aspartate 4-semialdehyde + pyruvate = (2S,4S)-4-hydroxy-2,3,4,5-tetrahydrodipicolinate + H2O + H(+) [RHEA:34171]
Step 4 of 4: 4-hydroxy-tetrahydrodipicolinate reductase (EC 1.17.1.8). Genes: dapB (wcw_0766, D6YVH2)
  (S)-2,3,4,5-tetrahydrodipicolinate + NADP(+) + H2O = (2S,4S)-4-hydroxy-2,3,4,5-tetrahydrodipicolinate + NADPH + H(+) [RHEA:35331]
  (S)-2,3,4,5-tetrahydrodipicolinate + NAD(+) + H2O = (2S,4S)-4-hydroxy-2,3,4,5-tetrahydrodipicolinate + NADH + H(+) [RHEA:35323]

Sub-pathway: LL-2,6-diaminopimelate from (S)-tetrahydrodipicolinate (aminotransferase route)
Step 1 of 1: LL-diaminopimelate aminotransferase (EC 2.6.1.83). Genes: aspC3 (wcw_0764, D6YVH0)
  (2S,6S)-2,6-diaminopimelate + 2-oxoglutarate = (S)-2,3,4,5-tetrahydrodipicolinate + L-glutamate + H2O + H(+) [RHEA:23988]

Sub-pathway: DL-2,6-diaminopimelate from LL-2,6-diaminopimelate
Step 1 of 1: diaminopimelate epimerase (EC 5.1.1.7). Genes: dapF (wcw_1459, D6YRW3)
  (2S,6S)-2,6-diaminopimelate = meso-2,6-diaminopimelate [RHEA:15393]

Not placed at a step:
Other members. Genes: asd (wcw_0973, D6YW22)

Pathway: L-lysine biosynthesis via DAP pathway (amino-acid biosynthesis) in Waddlia chondrophila WSU 86-1044.
